Streptococcus thermophilus CBC-S77: enzymatic reactions outside pathways, EC 3.2

Source: Streptococcus_thermophilus_CBC_S77_PGDB

Reactions:
- arbutin 6-phosphate + H2O => β-D-glucose 6-phosphate + hydroquinone (EC 3.2.1; RXN0-5295)
   enzyme: Aryl-phospho-beta-D-glucosidase BglH, encoded by bglH_1 (NDNNOAAD_00139), bglH_2 (NDNNOAAD_00140), bglH_3 (NDNNOAAD_00141)
- salicin 6-phosphate + H2O => β-D-glucose 6-phosphate + salicyl alcohol (EC 3.2.1; RXN0-5297)
   enzyme: Aryl-phospho-beta-D-glucosidase BglH, encoded by bglH_1 (NDNNOAAD_00139), bglH_2 (NDNNOAAD_00140), bglH_3 (NDNNOAAD_00141)
- XXLG xyloglucan oligosaccharide + H2O => XXXG xyloglucan oligosaccharide + D-galactopyranose (EC 3.2.1.23; RXN-12398)
   enzyme: Beta-galactosidase, encoded by lacZ (NDNNOAAD_00546)
- a β-D-galactoside + H2O => a non galactosylated galactose acceptor + D-galactopyranose (EC 3.2.1.23; 3.2.1.23-RXN)
   enzyme: Beta-galactosidase, encoded by lacZ (NDNNOAAD_00546)
- p-nitrophenyl-β-D-galactoside + H2O => 4-nitrophenol + D-galactopyranose + H+ (EC 3.2.1.23; RXN-19765)
   enzyme: Beta-galactosidase, encoded by lacZ (NDNNOAAD_00546)
- XLLG xyloglucan oligosaccharide + 2 H2O => XXXG xyloglucan oligosaccharide + 2 D-galactopyranose (EC 3.2.1.23; RXN-12400)
   enzyme: Beta-galactosidase, encoded by lacZ (NDNNOAAD_00546)
- XLXG xyloglucan oligosaccharide + H2O => XXXG xyloglucan oligosaccharide + D-galactopyranose (EC 3.2.1.23; RXN-12399)
   enzyme: Beta-galactosidase, encoded by lacZ (NDNNOAAD_00546)
- a (1→4)-α-D-glucan + H2O => a (1→4)-α-D-glucan + maltohexaose (EC 3.2.1.98; 3.2.1.98-RXN)
   enzyme: Glucan 1,4-alpha-maltohexaosidase, encoded by NDNNOAAD_00885
- methyl β-D-glucoside 6-phosphate + H2O => β-D-glucose 6-phosphate + methanol (EC 3.2.1.86; RXN0-6994)
   enzyme: Aryl-phospho-beta-D-glucosidase BglH, encoded by bglH_1 (NDNNOAAD_00139), bglH_2 (NDNNOAAD_00140), bglH_3 (NDNNOAAD_00141)
- D-cellobiose 6'-phosphate + H2O => D-glucopyranose 6-phosphate + D-glucopyranose (EC 3.2.1.86; 6-PHOSPHO-BETA-GLUCOSIDASE-RXN)
   enzyme: Aryl-phospho-beta-D-glucosidase BglH, encoded by bglH_2 (NDNNOAAD_00140), bglH_1 (NDNNOAAD_00139), bglH_3 (NDNNOAAD_00141)
- N-monoacetylchitobiose 6'-phosphate + H2O <=> N-acetyl-D-glucosamine 6-phosphate + D-glucosamine (EC 3.2.1.86; RXN0-7002)
   enzyme: Aryl-phospho-beta-D-glucosidase BglH, encoded by bglH_1 (NDNNOAAD_00139), bglH_2 (NDNNOAAD_00140), bglH_3 (NDNNOAAD_00141)
- a β-D-fructofuranoside + H2O => β-D-fructofuranose + a glycoside (EC 3.2.1.26; RXN-9985)
   enzyme: Sucrose-6-phosphate hydrolase, encoded by scrB (NDNNOAAD_00486)
- 5'-deoxyadenosine + H2O => 5-deoxy-D-ribose + adenine (EC 3.2.2.9; RXN0-6550)
   enzyme: 5'-methylthioadenosine/S-adenosylhomocysteine nucleosidase, encoded by mtnN (NDNNOAAD_00423)
- pullulan + n H2O => n+1 maltotriose (EC 3.2.1.41; RXN-12302)
   enzyme: Pullulanase, encoded by pulA_5 (NDNNOAAD_01259), pulA_6 (NDNNOAAD_01260), pulA_7 (NDNNOAAD_01261), amyX_2 (NDNNOAAD_01262), pulA_2 (NDNNOAAD_00069), pulA_1 (NDNNOAAD_00067), pulA_4 (NDNNOAAD_00078), amyX_1 (NDNNOAAD_00068), pulA_3 (NDNNOAAD_00070)
- a large-branched glucan + n H2O => n+1 long-linear α-D-glucan (EC 3.2.1.41; RXN-1824)
   enzyme: Pullulanase, encoded by pulA_5 (NDNNOAAD_01259), pulA_6 (NDNNOAAD_01260), pulA_7 (NDNNOAAD_01261), amyX_2 (NDNNOAAD_01262), pulA_4 (NDNNOAAD_00078), pulA_1 (NDNNOAAD_00067), amyX_1 (NDNNOAAD_00068), pulA_2 (NDNNOAAD_00069), pulA_3 (NDNNOAAD_00070)
- DNA with adenine:7,8-dihydro-8-oxoguanine mismatch + H2O => a DNA containing an apurinic/apyrimidinic site + adenine (EC 3.2.2.31; RXN0-2661)
   enzyme: Adenine DNA glycosylase, encoded by mutY (NDNNOAAD_00466)
- a uracil in DNA + H2O => a DNA containing an apurinic/apyrimidinic site + uracil (EC 3.2.2.27; RXN0-2584)
   enzyme: Uracil-DNA glycosylase, encoded by ung (NDNNOAAD_00372)
- an alkylated DNA + H2O => a DNA containing an apurinic/apyrimidinic site + an alkylated nucleobase (EC 3.2.2.21; 3.2.2.21-RXN)
   enzyme: DNA-3-methyladenine glycosylase 1, encoded by tag (NDNNOAAD_01126)
- a 7,8-dihydro-8-oxoguanine in DNA + H2O => 7,8-dihydro-8-oxoguanine + a 5'-phospho-[DNA] + a [DNA]-nucleotide-3'-phosphate + 4-oxo-2-pentenal + 2 H+ (EC 3.2.2.23; RXN-18435)
   enzyme: Formamidopyrimidine-DNA glycosylase, encoded by mutM (NDNNOAAD_01432)
- a purine base lesion in DNA + H2O => a [DNA]-nucleotide-3'-phosphate + a 5'-phospho-[DNA] + 4-oxo-2-pentenal + a modified nucleobase (EC 3.2.2.23; RXN-21266)
   enzyme: Formamidopyrimidine-DNA glycosylase, encoded by mutM (NDNNOAAD_01432)
- a ring-opened 7-methylguanine in DNA + H2O => 2,6-diamino-4-hydroxy-5-(N-methyl)formamidopyrimidine + a 5'-phospho-[DNA] + a [DNA]-nucleotide-3'-phosphate + 4-oxo-2-pentenal + 2 H+ (EC 3.2.2.23; 3.2.2.23-RXN)
   enzyme: Formamidopyrimidine-DNA glycosylase, encoded by mutM (NDNNOAAD_01432)
- a dextran + H2O => n dextran fragment (EC 3.2.1.11; 3.2.1.11-RXN)
   enzyme: Dextranase, encoded by dex (NDNNOAAD_00709), dexA (NDNNOAAD_00710)
- an N3-methyladenine in DNA + H2O => a DNA containing an apurinic/apyrimidinic site + 3-methyladenine (EC 3.2.2.20; RXN0-5189)
   enzyme: DNA-3-methyladenine glycosylase 1, encoded by tag (NDNNOAAD_01126)
